Pyruvate Metabolism (SMP0087325, PW088344)

Organism: Rattus norvegicus
Category: Metabolite Pathway / Metabolic
Propagated by homology from PW000054

Summary
Pyruvate is an intermediate compound in the metabolism of fats, proteins, and carbohydrates. It can be formed from glucose via glycolysis or the transamination of alanine. It can be converted into Acetyl-CoA to be used as the primary energy source for the TCA cycle, or converted into oxaloacetate to replenish TCA cycle intermediates. Pyruvate can also be used to synthesize carbohydrates, fatty acids, ketone bodies, alanine, and steroids. In conditions of inssuficient oxygen or in cells with few mitochondria, pyruvate is reduced to lactate in order to re-oxidize NADH back into NAD+ Pyruvate participates in several key reactions and pathways. In glycolysis, phosphoenolpyruvate (PEP) is converted to pyruvate by pyruvate kinase in an highly exergonic and irreversible reaction. In gluconeogenesis, pyruvate carboxylase and PEP carboxykinase are needed to catalyze the conversion of pyruvate to PEP. In fatty acid synthesis, the pyruvate dehydrogenase complex decarboxylates pyruvate to produce acetyl-CoA. In gluconeogenesis, the carboxylation by pyruvate carboxylase produces oxaloacetate. The fate of pyruvate depends on the cell energy charge. In cells or tissues with a high energy charge pyruvate is directed toward gluconeogenesis, but when the energy charge is low pyruvate is preferentially oxidized to CO2 and H2O in the TCA cycle, with generation of 15 equivalents of ATP per pyruvate. The enzymatic activities of the TCA cycle are located in the mitochondrion. When transported into the mitochondrion, pyruvate encounters two principal metabolizing enzymes: pyruvate carboxylase (a gluconeogenic enzyme) and pyruvate dehydrogenase (PDH). With a high cell-energy charge, acetyl-CoA, is able allosterically to activate pyruvate carboxylase, directing pyruvate toward gluconeogenesis. When the energy charge is low CoA is not acylated, pyruvate carboxylase is inactive, and pyruvate is preferentially metabolized via the PDH complex and the enzymes of the TCA cycle to CO2 and H2O.

Reactions and transport
1. NAD + L-Malic acid <=> Hydrogen Ion + NADH + Oxalacetic acid; enzyme: Malate dehydrogenase, cytoplasmic (Mdh1); in Cytoplasm
2. Oxalacetic acid + Guanosine triphosphate <=> Carbon dioxide + Phosphoenolpyruvic acid + Guanosine diphosphate; enzyme: Phosphoenolpyruvate carboxykinase, cytosolic [GTP] (Pck1); EC 4.1.1.32; in Cytoplasm
3. L-Malic acid [Mitochondrion] + NADP [Mitochondrion] <=> Carbon dioxide [Mitochondrion] + Hydrogen Ion [Cytoplasm] + Pyruvic acid [Cytoplasm] + NADPH [Mitochondrion]; enzyme: NADP-dependent malic enzyme (Me1) in Cytoplasm
4. Pyruvic acid + Hydrogen carbonate + Adenosine triphosphate => Oxalacetic acid + Adenosine diphosphate + Phosphate; enzyme: Pyruvate carboxylase, mitochondrial; EC 6.4.1.1; in Cytoplasm
5. Pyruvic acid + Adenosine triphosphate <=> Adenosine diphosphate + Phosphoenolpyruvic acid; enzyme: Pyruvate kinase PKLR (Pklr); EC 2.7.1.40; in Cytoplasm
6. D-Lactaldehyde + NAD <=> Hydrogen Ion + Pyruvaldehyde + NADH; enzyme: D-3-phosphoglycerate dehydrogenase (Phgdh); in Cytoplasm
7. Hydrogen Ion + NADPH + Lactaldehyde => Propylene glycol + NADP; enzyme: Aldose reductase (Akr1b1); EC 1.1.1.21; in Cytoplasm
8. Acetoacetyl-CoA + Coenzyme A => 2 Acetyl-CoA; enzyme: Acetyl-CoA acetyltransferase, mitochondrial (Acat1); EC 2.3.1.9; in Mitochondrion
9. Hydrogen carbonate + Adenosine triphosphate + Acetyl-CoA => Malonyl-CoA + Phosphoric acid + Adenosine diphosphate; enzyme: Acetyl-CoA carboxylase 1 (Acaca); in Cytoplasm
10. Water + Acetyl-CoA => Coenzyme A + Acetic acid; enzyme: Acyl-coenzyme A thioesterase 12 (Acot12); EC 3.1.2.1; in Cytoplasm
11. Adenosine triphosphate + Acetic acid <=> Acetyl adenylate + Pyrophosphate; enzyme: Acyl-CoA synthetase short-chain family member 2 (Acss2); EC 6.2.1.1; in Cytoplasm
12. Acetylphosphate + Water => Acetic acid + Phosphoric acid; enzyme: Acylphosphatase-2 (Acyp2); EC 3.6.1.7; in Cytoplasm
13. Adenosine monophosphate + Acetoacetyl-CoA + Pyrophosphate => Acetyl adenylate + Adenosine triphosphate + Acetaldehyde; enzyme: Acyl-CoA synthetase short-chain family member 2 (Acss2); EC 6.2.1.1; in Cytosol
14. Acetaldehyde + NAD + Water => Hydrogen Ion + Acetic acid + NADH; enzyme: Aldehyde dehydrogenase, mitochondrial (Aldh2); EC 1.2.1.3; in Mitochondrion
15. Water + S-Lactoylglutathione => D-Lactic acid + Hydrogen Ion + Glutathione; enzyme: Hydroxyacylglutathione hydrolase, mitochondrial (Hagh); EC 3.1.2.6; in Cytoplasm
16. 2 Ferricytochrome c + D-Lactic acid <=> 2 Ferrocytochrome c + 2 Hydrogen Ion + Pyruvic acid; enzyme: D-2-hydroxyglutarate dehydrogenase, mitochondrial (D2hgdh); EC 1.1.2.4; in Mitochondrion
17. L-Lactic acid + NAD <=> Pyruvic acid + Hydrogen Ion + NADH; EC 1.1.1.27; in Cytoplasm
18. S-Lactoylglutathione <=> Pyruvaldehyde + Glutathione; enzyme: Lactoylglutathione lyase (Glo1); EC 4.4.1.5; in Cytoplasm
19. Lipoamide + Pyruvic acid => Carbon dioxide + S-Acetyldihydrolipoamide-E; enzyme: Pyruvate dehydrogenase E1 (Pdha1, Pdhb); EC 1.2.4.1; in Mitochondrion
20. Coenzyme A + S-Acetyldihydrolipoamide-E => Dihydrolipoamide + Acetyl-CoA; enzyme: Dihydrolipoyllysine-residue acetyltransferase component of pyruvate dehydrogenase complex, mitochondrial (Dlat); EC 2.3.1.12; in Cytoplasm
21. NAD + Dihydrolipoamide => Lipoamide + Hydrogen Ion + NADH; enzyme: Dihydrolipoyl dehydrogenase E3 (Dld); EC 1.8.1.4; in Mitochondrion

Linked pathways
Ketone Body Metabolism (SMP0000071) via Acetoacetyl-CoA; Valine, Leucine, and Isoleucine Degradation (SMP0000032) via Pyruvic acid; Glycolysis (SMP0000040) via Phosphoenolpyruvic acid; Nicotinate and Nicotinamide Metabolism (SMP0000048) via Pyruvic acid; Citric Acid Cycle (SMP0000057) via Oxalacetic acid; Glycine and Serine Metabolism (SMP0000004) via Pyruvaldehyde; Propanoate Metabolism (SMP0000016) via Acetyl-CoA

Proteins
Hydroxyacylglutathione hydrolase, mitochondrial (Hagh, Q4V8M8); Acetyl-CoA acetyltransferase, mitochondrial (Acat1, P17764); Pyruvate kinase PKLR (Pklr, Q64618); Ferricytochrome c; Ferrocytochrome c; Phosphoenolpyruvate carboxykinase, cytosolic [GTP] (Pck1, P07379); Malate dehydrogenase, cytoplasmic (Mdh1, Q6PCV2); NADP-dependent malic enzyme (Me1, P13697); D-3-phosphoglycerate dehydrogenase (Phgdh, Q546Q9); Acetyl-CoA carboxylase 1 (Acaca, P97902); Acyl-coenzyme A thioesterase 12 (Acot12, Q99NB7); Acylphosphatase-2 (Acyp2, P35745); Aldehyde dehydrogenase, mitochondrial (Aldh2, Q91ZD7); Acyl-CoA synthetase short-chain family member 2 (Acss2, G3V9U0); D-2-hydroxyglutarate dehydrogenase, mitochondrial (D2hgdh, P84850); Lactoylglutathione lyase (Glo1, Q6P7Q4); Pyruvate dehydrogenase E1 component subunit beta, mitochondrial (Pdhb, Q6AY95); Pyruvate dehydrogenase E1 component subunit alpha, somatic form, mitochondrial (Pdha1, P26284); Dihydrolipoyllysine-residue acetyltransferase component of pyruvate dehydrogenase complex, mitochondrial (Dlat, Q3B7V7); Aldose reductase (Akr1b1, P07943); Dihydrolipoyl dehydrogenase, mitochondrial (Dld, Q6P6R2)

Metabolites
Acetaldehyde; Acetic acid; Acetoacetyl-CoA; Acetyl adenylate; Acetyl-CoA; Acetylphosphate; Adenosine diphosphate; Adenosine monophosphate; Adenosine triphosphate; Carbon dioxide; Coenzyme A; D-Lactaldehyde; D-Lactic acid; Dihydrolipoamide; Glutathione; Guanosine diphosphate; Guanosine triphosphate; Hydrogen Ion; Hydrogen carbonate; L-Lactic acid; L-Malic acid; Lactaldehyde; Lipoamide; Malonyl-CoA; NAD; NADH; NADP; NADPH; Oxalacetic acid; Phosphate; Phosphoenolpyruvic acid; Phosphoric acid; Propylene glycol; Pyrophosphate; Pyruvaldehyde; Pyruvic acid; S-Acetyldihydrolipoamide-E; S-Lactoylglutathione; Water

References
PMID 8522203, PMID 8687410, PMID 15489334, PMID 3873645, PMID 2991914, PMID 3654663, PMID 3002799, PMID 3080337, PMID 2993287, PMID 2909519, PMID 22673903